# Amino acid metabolism > biosynthesis > shikimate family > shikimate pathway > 3-dehydroquinate synthase

Organism: Asparagus officinalis
Source: MapMan bin assignment (PLAZA 5.0)

Genes assigned to this bin (2):
- evm.TU.AsparagusV1_07.2673.V1.1
- evm.TU.AsparagusV1_07.2791.V1.1

Identifier: 4.1.5.1.2
Parent bin: Amino acid metabolism > biosynthesis > shikimate family > shikimate pathway
